Organism: Vreelandella azerica. Proteins placed by automatic annotation (unreviewed entries).

Member: glycine hydroxymethyltransferase (EC 2.1.2.1). Genes: glyA (HLB35_01345, A0A7Y3X9Y3), glyA (HLB35_12805, A0A7Y3XBH8)
  (6R)-5,10-methylene-5,6,7,8-tetrahydrofolate + glycine + H2O = (6S)-5,6,7,8-tetrahydrofolate + L-serine [RHEA:15481]
Member: methylenetetrahydrofolate reductase (NADH) (EC 1.5.1.54); methylenetetrahydrofolate reductase [NAD(P)H] (EC 1.5.1.20). Genes: metF (HLB35_05785, A0A7Y3TXR1), HLB35_12775 (A0A7Y3XA57)
  (6S)-5-methyl-5,6,7,8-tetrahydrofolate + NAD(+) = (6R)-5,10-methylene-5,6,7,8-tetrahydrofolate + NADH + H(+) [RHEA:19821]
Member: methylenetetrahydrofolate dehydrogenase (NADP(+)) (EC 1.5.1.5); methenyltetrahydrofolate cyclohydrolase (EC 3.5.4.9). Genes: folD (HLB35_15195, A0A7Y3TZ80)
  (6R)-5,10-methylene-5,6,7,8-tetrahydrofolate + NADP(+) = (6R)-5,10-methenyltetrahydrofolate + NADPH [RHEA:22812]
  (6R)-5,10-methenyltetrahydrofolate + H2O = (6R)-10-formyltetrahydrofolate + H(+) [RHEA:23700]
Member: methenyltetrahydrofolate cyclohydrolase (EC 3.5.4.9); methylenetetrahydrofolate dehydrogenase (NADP(+)) (EC 1.5.1.5). Genes: folD (HLB35_12740, A0A7Y3TYG7)
  (6R)-5,10-methenyltetrahydrofolate + H2O = (6R)-10-formyltetrahydrofolate + H(+) [RHEA:23700]
  (6R)-5,10-methylene-5,6,7,8-tetrahydrofolate + NADP(+) = (6R)-5,10-methenyltetrahydrofolate + NADPH [RHEA:22812]

Pathway: tetrahydrofolate interconversion (one-carbon metabolism) in Vreelandella azerica.
